Pathway: Valine, leucine and isoleucine biosynthesis - Azorhizobium caulinodans
KEGG pathway azc00290
Organism: Azorhizobium caulinodans (Prokaryotes > Bacteria > Alphaproteobacteria > Azorhizobium)
Genes are placed on KEGG's reference pathway by orthology. The organism may not use every step.
Class: Metabolism > Amino acid metabolism

Valine/isoleucine biosynthesis, pyruvate => valine / 2-oxobutanoate => isoleucine (module M00019, complete in this genome):
1. Pyruvate => (S)-2-Acetolactate. (S)-2-Acetolactate + CO2 <=> 2 Pyruvate (R00226, EC 2.2.1.6). Catalysed by acetolactate synthase I/II/III large subunit: AZC_2376, AZC_4176; acetolactate synthase I/III small subunit: AZC_2375.
2. (S)-2-Acetolactate <=> 3-Hydroxy-3-methyl-2-oxobutanoic acid (R05071, EC 1.1.1.86). Catalysed by ketol-acid reductoisomerase: AZC_2374.
3. 3-Hydroxy-3-methyl-2-oxobutanoic acid <=> (R)-2,3-Dihydroxy-3-methylbutanoate. (R)-2,3-Dihydroxy-3-methylbutanoate + NADP+ <=> 3-Hydroxy-3-methyl-2-oxobutanoic acid + NADPH + H+ (R04440, EC 1.1.1.86). Catalysed by ketol-acid reductoisomerase: AZC_2374.
Alternative to steps 2-3: (S)-2-Acetolactate => (R)-2,3-Dihydroxy-3-methylbutanoate. (R)-2,3-Dihydroxy-3-methylbutanoate + NADP+ <=> (S)-2-Acetolactate + NADPH + H+ (R04439, EC 1.1.1.86). Catalysed by ketol-acid reductoisomerase: AZC_2374.
4. (R)-2,3-Dihydroxy-3-methylbutanoate => 3-Methyl-2-oxobutanoic acid. (R)-2,3-Dihydroxy-3-methylbutanoate <=> 3-Methyl-2-oxobutanoic acid + H2O (R04441, EC 4.2.1.9). Catalysed by dihydroxy-acid dehydratase: AZC_3530.
5. 3-Methyl-2-oxobutanoic acid => L-Valine. L-Valine + 2-Oxoglutarate <=> 3-Methyl-2-oxobutanoic acid + L-Glutamate (R01214, EC 2.6.1.42). Catalysed by branched-chain amino acid aminotransferase: AZC_3972.
6. New starting compound: 2-Oxobutanoate => (S)-2-Aceto-2-hydroxybutanoate. Pyruvate + 2-Oxobutanoate <=> (S)-2-Aceto-2-hydroxybutanoate + CO2 (R08648, EC 2.2.1.6). Catalysed by acetolactate synthase I/II/III large subunit: AZC_2376, AZC_4176; acetolactate synthase I/III small subunit: AZC_2375.
7. (S)-2-Aceto-2-hydroxybutanoate <=> (R)-3-Hydroxy-3-methyl-2-oxopentanoate (R05069, EC 1.1.1.86). Catalysed by ketol-acid reductoisomerase: AZC_2374.
8. (R)-3-Hydroxy-3-methyl-2-oxopentanoate <=> (R)-2,3-Dihydroxy-3-methylpentanoate. (R)-2,3-Dihydroxy-3-methylpentanoate + NADP+ <=> (R)-3-Hydroxy-3-methyl-2-oxopentanoate + NADPH + H+ (R05068, EC 1.1.1.86). Catalysed by ketol-acid reductoisomerase: AZC_2374.
9. (R)-2,3-Dihydroxy-3-methylpentanoate => (S)-3-Methyl-2-oxopentanoic acid. (R)-2,3-Dihydroxy-3-methylpentanoate <=> (S)-3-Methyl-2-oxopentanoic acid + H2O (R05070, EC 4.2.1.9). Catalysed by dihydroxy-acid dehydratase: AZC_3530.
10. (S)-3-Methyl-2-oxopentanoic acid => L-Isoleucine. L-Isoleucine + 2-Oxoglutarate <=> (S)-3-Methyl-2-oxopentanoic acid + L-Glutamate (R02199, EC 2.6.1.42). Catalysed by branched-chain amino acid aminotransferase: AZC_3972.

Leucine biosynthesis, 2-oxoisovalerate => 2-oxoisocaproate (module M00432, complete in this genome):
1. 3-Methyl-2-oxobutanoic acid + Acetyl-CoA => alpha-Isopropylmalate. alpha-Isopropylmalate + CoA <=> Acetyl-CoA + 3-Methyl-2-oxobutanoic acid + H2O (R01213, EC 2.3.3.13). Catalysed by 2-isopropylmalate synthase: AZC_3545, AZC_1786.
2. alpha-Isopropylmalate <=> (2R,3S)-3-Isopropylmalate. alpha-Isopropylmalate <=> 2-Isopropylmaleate + H2O (R03968, EC 4.2.1.33). Catalysed by 3-isopropylmalate/(R)-2-methylmalate dehydratase large subunit: AZC_2106, AZC_4061; 3-isopropylmalate/(R)-2-methylmalate dehydratase small subunit: AZC_2107, AZC_4057. Then: (2R,3S)-3-Isopropylmalate <=> 2-Isopropylmaleate + H2O (R04001, EC 4.2.1.33). Catalysed by 3-isopropylmalate/(R)-2-methylmalate dehydratase large subunit: AZC_2106, AZC_4061; 3-isopropylmalate/(R)-2-methylmalate dehydratase small subunit: AZC_2107, AZC_4057.
3. (2R,3S)-3-Isopropylmalate => 4-Methyl-2-oxopentanoate. (2R,3S)-3-Isopropylmalate + NAD+ <=> (2S)-2-Isopropyl-3-oxosuccinate + NADH + H+ (R04426, EC 1.1.1.85). Catalysed by 3-isopropylmalate dehydrogenase: AZC_0304. Then: 4-Methyl-2-oxopentanoate + CO2 <=> (2S)-2-Isopropyl-3-oxosuccinate (R01652). Non-enzymatic.

Isoleucine biosynthesis, pyruvate => 2-oxobutanoate (module M00535, partly present):
1. Pyruvate => (R)-2-Methylmalate. Reaction R07399. No gene is listed for this step.
2. (R)-2-Methylmalate => 2-Methylmaleate. (R)-2-Methylmalate <=> 2-Methylmaleate + H2O (R03896, EC 4.2.1.35). Catalysed by 3-isopropylmalate/(R)-2-methylmalate dehydratase large subunit: AZC_2106, AZC_4061; 3-isopropylmalate/(R)-2-methylmalate dehydratase small subunit: AZC_2107, AZC_4057.
3. 2-Methylmaleate => D-erythro-3-Methylmalate. 2-Methylmaleate + H2O <=> D-erythro-3-Methylmalate (R03898, EC 4.2.1.35). Catalysed by 3-isopropylmalate/(R)-2-methylmalate dehydratase large subunit: AZC_2106, AZC_4061; 3-isopropylmalate/(R)-2-methylmalate dehydratase small subunit: AZC_2107, AZC_4057.
4. D-erythro-3-Methylmalate => 2-Oxobutanoate. 2-Oxobutanoate + CO2 + NADH + H+ <=> D-erythro-3-Methylmalate + NAD+ (R00994, EC 1.1.1.85). Catalysed by 3-isopropylmalate dehydrogenase: AZC_0304.

Further reactions:
L-Threonine => 2-Oxobutanoate. L-Threonine <=> 2-Oxobutanoate + Ammonia (R00996, EC 4.3.1.19). Catalysed by threonine dehydratase: AZC_2299, AZC_1193.
L-Leucine <=> 4-Methyl-2-oxopentanoate. L-Leucine + 2-Oxoglutarate <=> 4-Methyl-2-oxopentanoate + L-Glutamate (R01090, EC 2.6.1.42). Catalysed by branched-chain amino acid aminotransferase: AZC_3972.

Modules complete in this genome:
Valine/isoleucine biosynthesis, pyruvate => valine / 2-oxobutanoate => isoleucine (M00019)
Isoleucine biosynthesis, threonine => 2-oxobutanoate => isoleucine (M00570)
Leucine biosynthesis, 2-oxoisovalerate => 2-oxoisocaproate (M00432)
